Organism: Paraburkholderia caballeronis. Proteins placed by automatic annotation (unreviewed entries).

Sub-pathway: lipid IV(A) from (3R)-3-hydroxytetradecanoyl-[acyl-carrier-protein] and UDP-N-acetyl-alpha-D-glucosamine
Step 1 of 6: acyl-[acyl-carrier-protein]--UDP-N-acetylglucosamine O-acyltransferase (EC 2.3.1.129). Genes: lpxA (SAMN05192542_105452, A0A1H7ND13)
  a (3R)-hydroxyacyl-[ACP] + UDP-N-acetyl-alpha-D-glucosamine = a UDP-3-O-[(3R)-3-hydroxyacyl]-N-acetyl-alpha-D-glucosamine + holo-[ACP] [RHEA:67812]
Step 2 of 6: UDP-3-O-acyl-N-acetylglucosamine deacetylase (EC 3.5.1.108). Genes: lpxC (SAMN05192542_107270, A0A1H7Q1W2)
  a UDP-3-O-[(3R)-3-hydroxyacyl]-N-acetyl-alpha-D-glucosamine + H2O = a UDP-3-O-[(3R)-3-hydroxyacyl]-alpha-D-glucosamine + acetate [RHEA:67816]
Step 4 of 6: UDP-2,3-diacylglucosamine diphosphatase (EC 3.6.1.54). Genes: lpxH (SAMN05192542_105370, A0A1H7N9Q4)
  UDP-2-N,3-O-bis[(3R)-3-hydroxytetradecanoyl]-alpha-D-glucosamine + H2O = 2-N,3-O-bis[(3R)-3-hydroxytetradecanoyl]-alpha-D-glucosaminyl 1-phosphate + UMP + 2 H(+) [RHEA:25213]
Step 6 of 6: tetraacyldisaccharide 4'-kinase (EC 2.7.1.130). Genes: lpxK (SAMN05192542_10753, A0A1H7PNG4)
  a lipid A disaccharide + ATP = a lipid IVA + ADP + H(+) [RHEA:67840]

Pathway: lipid IV(A) biosynthesis (glycolipid biosynthesis) in Paraburkholderia caballeronis.
